# Nutrient uptake > nitrogen assimilation > ammonium assimilation > glutamine synthetase activities

Organism: Chenopodium quinoa
Source: MapMan bin assignment (MapMan store resource 546)

Nutrient uptake > nitrogen assimilation > ammonium assimilation > glutamine synthetase activities > cytosolic glutamine synthetase (GLN1) (4):
aur62015229-ra aur62017693-ra aur62037667-ra aur62041056-ra

Nutrient uptake > nitrogen assimilation > ammonium assimilation > glutamine synthetase activities > plastidial glutamine synthetase (GLN2) (1):
aur62041208-ra

Identifier: 25.1.4.1
Parent bin: Nutrient uptake > nitrogen assimilation > ammonium assimilation
Child terms with annotated genes: Nutrient uptake > nitrogen assimilation > ammonium assimilation > glutamine synthetase activities > cytosolic glutamine synthetase (GLN1) (4); Nutrient uptake > nitrogen assimilation > ammonium assimilation > glutamine synthetase activities > plastidial glutamine synthetase (GLN2) (1)
